Lysine biosynthesis - Nocardioides okcheonensis
KEGG pathway noq00300
Organism: Nocardioides okcheonensis (Prokaryotes > Bacteria > Actinomycetota > Nocardioides)
Derived from the reference map by orthology, which does not show that the pathway is active here.
Class: Metabolism > Amino acid metabolism

Lysine biosynthesis, succinyl-DAP pathway, aspartate => lysine (module M00016, complete in this genome)
1) L-Aspartate => 4-Phospho-L-aspartate. ATP + L-Aspartate <=> ADP + 4-Phospho-L-aspartate (R00480, EC 2.7.2.4). Catalysed by aspartate kinase: LN652_14590.
2) 4-Phospho-L-aspartate => L-Aspartate 4-semialdehyde. L-Aspartate 4-semialdehyde + Orthophosphate + NADP+ <=> 4-Phospho-L-aspartate + NADPH + H+ (R02291, EC 1.2.1.11). Catalysed by aspartate-semialdehyde dehydrogenase: LN652_14595.
3) L-Aspartate 4-semialdehyde => (2S,4S)-4-Hydroxy-2,3,4,5-tetrahydrodipicolinate. L-Aspartate 4-semialdehyde + Pyruvate <=> (2S,4S)-4-Hydroxy-2,3,4,5-tetrahydrodipicolinate + H2O (R10147, EC 4.3.3.7). Catalysed by 4-hydroxy-tetrahydrodipicolinate synthase: dapA (LN652_00570), LN652_15070.
4) (2S,4S)-4-Hydroxy-2,3,4,5-tetrahydrodipicolinate => 2,3,4,5-Tetrahydrodipicolinate. 2,3,4,5-Tetrahydrodipicolinate + NAD+ + H2O <=> (2S,4S)-4-Hydroxy-2,3,4,5-tetrahydrodipicolinate + NADH + H+ (R04198, EC 1.17.1.8). Catalysed by 4-hydroxy-tetrahydrodipicolinate reductase: dapB (LN652_05440). Alternatively: 2,3,4,5-Tetrahydrodipicolinate + NADP+ + H2O <=> (2S,4S)-4-Hydroxy-2,3,4,5-tetrahydrodipicolinate + NADPH + H+ (R04199, EC 1.17.1.8). Catalysed by 4-hydroxy-tetrahydrodipicolinate reductase: dapB.
5) 2,3,4,5-Tetrahydrodipicolinate => N-Succinyl-2-L-amino-6-oxoheptanedioate. Succinyl-CoA + 2,3,4,5-Tetrahydrodipicolinate + H2O <=> CoA + N-Succinyl-2-L-amino-6-oxoheptanedioate (R04365, EC 2.3.1.117). Catalysed by 2,3,4,5-tetrahydropyridine-2,6-dicarboxylate N-succinyltransferase: dapD (LN652_07955).
6) N-Succinyl-2-L-amino-6-oxoheptanedioate <=> N-Succinyl-LL-2,6-diaminoheptanedioate. N-Succinyl-LL-2,6-diaminoheptanedioate + 2-Oxoglutarate <=> N-Succinyl-2-L-amino-6-oxoheptanedioate + L-Glutamate (R04475, EC 2.6.1.17). Catalysed by acetylornithine/N-succinyldiaminopimelate aminotransferase: LN652_03365; N-succinyldiaminopimelate aminotransferase: LN652_11180.
7) N-Succinyl-LL-2,6-diaminoheptanedioate => LL-2,6-Diaminoheptanedioate. N-Succinyl-LL-2,6-diaminoheptanedioate + H2O <=> Succinate + LL-2,6-Diaminoheptanedioate (R02734, EC 3.5.1.18). Catalysed by succinyl-diaminopimelate desuccinylase: dapE (LN652_07920).
8) LL-2,6-Diaminoheptanedioate <=> meso-2,6-Diaminoheptanedioate (R02735, EC 5.1.1.7). Catalysed by diaminopimelate epimerase: dapF (LN652_09730).
9) meso-2,6-Diaminoheptanedioate => L-Lysine. meso-2,6-Diaminoheptanedioate <=> L-Lysine + CO2 (R00451, EC 4.1.1.20). Catalysed by diaminopimelate decarboxylase: lysA (LN652_19975).

Further reactions
meso-2,6-Diaminoheptanedioate => UDP-N-acetylmuramoyl-L-alanyl-gamma-D-glutamyl-meso-2,6-diaminopimelate. ATP + UDP-N-acetylmuramoyl-L-alanyl-D-glutamate + meso-2,6-Diaminoheptanedioate <=> ADP + Orthophosphate + UDP-N-acetylmuramoyl-L-alanyl-gamma-D-glutamyl-meso-2,6-diaminopimelate (R02788, EC 6.3.2.13). Catalysed by UDP-N-acetylmuramoyl-L-alanyl-D-glutamate--2,6-diaminopimelate ligase: LN652_04880.
UDP-N-acetylmuramoyl-L-alanyl-gamma-D-glutamyl-meso-2,6-diaminopimelate => UDP-N-acetylmuramoyl-L-alanyl-D-glutamyl-6-carboxy-L-lysyl-D-alanyl-D-alanine. ATP + UDP-N-acetylmuramoyl-L-alanyl-gamma-D-glutamyl-meso-2,6-diaminopimelate + D-Alanyl-D-alanine <=> ADP + Orthophosphate + UDP-N-acetylmuramoyl-L-alanyl-D-glutamyl-6-carboxy-L-lysyl-D-alanyl-D-alanine (R04617, EC 6.3.2.10). Catalysed by UDP-N-acetylmuramoyl-tripeptide--D-alanyl-D-alanine ligase: LN652_04875.
L-Homoserine <=> L-Aspartate 4-semialdehyde. L-Homoserine + NAD+ <=> L-Aspartate 4-semialdehyde + NADH + H+ (R01773, EC 1.1.1.3). Catalysed by homoserine dehydrogenase: LN652_19980.
L-Homoserine <=> L-Aspartate 4-semialdehyde. L-Homoserine + NADP+ <=> L-Aspartate 4-semialdehyde + NADPH + H+ (R01775, EC 1.1.1.3). Catalysed by homoserine dehydrogenase: LN652_19980.

Modules complete in this genome
Lysine biosynthesis, succinyl-DAP pathway, aspartate => lysine (M00016)
